A KEGG organism pathway
Organism: Saccharopolyspora erythraea (Prokaryotes > Bacteria > Actinomycetota > Saccharopolyspora)
The steps and any description are KEGG's general ones. This genome's genes are matched to them by orthology.

[Reaction sequence 1]
(1) Acetyl-CoA + Oxaloacetate <=> Citrate. Citrate + CoA <=> Acetyl-CoA + H2O + Oxaloacetate (R00351, EC 2.3.3.1). Catalysed by citrate synthase: citA (SACE_0633), gltA-2 (SACE_0649).
(2) Citrate <=> Isocitrate. Citrate <=> cis-Aconitate + H2O (R01325, EC 4.2.1.3). Catalysed by aconitate hydratase: acnA (SACE_4339), acnA1 (SACE_3754), acn (SACE_3811). Then: Isocitrate <=> cis-Aconitate + H2O (R01900, EC 4.2.1.3). Catalysed by aconitate hydratase: acnA, acnA1, acn. Alternatively: Citrate <=> Isocitrate (R01324, EC 4.2.1.3). Catalysed by aconitate hydratase: acnA, acnA1, acn.
(3) Isocitrate => 2-Oxoglutarate. Isocitrate + NADP+ <=> Oxalosuccinate + NADPH + H+ (R01899, EC 1.1.1.42). Catalysed by isocitrate dehydrogenase: icd-2 (SACE_6636). Then: Oxalosuccinate <=> 2-Oxoglutarate + CO2 (R00268, EC 1.1.1.42). Catalysed by isocitrate dehydrogenase: icd-2. Alternatively: Isocitrate + NADP+ <=> 2-Oxoglutarate + CO2 + NADPH + H+ (R00267, EC 1.1.1.42). Catalysed by isocitrate dehydrogenase: icd-2.
(4) 2-Oxoglutarate + Enzyme N6-(lipoyl)lysine => [Dihydrolipoyllysine-residue succinyltransferase] S-succinyldihydrolipoyllysine. 2-Oxoglutarate + Thiamin diphosphate <=> 3-Carboxy-1-hydroxypropyl-ThPP + CO2 (R00621, EC 1.2.4.2). Catalysed by multifunctional 2-oxoglutarate metabolism enzyme: sucA (SACE_6385). Then: 3-Carboxy-1-hydroxypropyl-ThPP + Enzyme N6-(lipoyl)lysine <=> [Dihydrolipoyllysine-residue succinyltransferase] S-succinyldihydrolipoyllysine + Thiamin diphosphate (R03316, EC 1.2.4.2). Catalysed by multifunctional 2-oxoglutarate metabolism enzyme: sucA. Alternatively: 2-Oxoglutarate + Enzyme N6-(lipoyl)lysine <=> [Dihydrolipoyllysine-residue succinyltransferase] S-succinyldihydrolipoyllysine + CO2 (R01700, EC 1.2.4.2). Catalysed by multifunctional 2-oxoglutarate metabolism enzyme: sucA.
(5) [Dihydrolipoyllysine-residue succinyltransferase] S-succinyldihydrolipoyllysine <=> Succinyl-CoA + Enzyme N6-(dihydrolipoyl)lysine. Succinyl-CoA + Enzyme N6-(dihydrolipoyl)lysine <=> CoA + [Dihydrolipoyllysine-residue succinyltransferase] S-succinyldihydrolipoyllysine (R02570, EC 2.3.1.61). Catalysed by multifunctional 2-oxoglutarate metabolism enzyme: sucA.
(6) Enzyme N6-(dihydrolipoyl)lysine <=> Enzyme N6-(lipoyl)lysine. Enzyme N6-(dihydrolipoyl)lysine + NAD+ <=> Enzyme N6-(lipoyl)lysine + NADH + H+ (R07618, EC 1.8.1.4). Catalysed by dihydrolipoyl dehydrogenase: dldH2 (SACE_1639), pdhD (SACE_5677).
- Alternative to steps 4-5: 2-Oxoglutarate <=> Succinyl-CoA. 2 Reduced ferredoxin + Succinyl-CoA + CO2 + 2 H+ <=> 2 Oxidized ferredoxin + 2-Oxoglutarate + CoA (R01197, EC 1.2.7.11, 1.2.7.3). Catalysed by 2-oxoglutarate/2-oxoacid ferredoxin oxidoreductase subunit alpha: korA (SACE_3927); 2-oxoglutarate/2-oxoacid ferredoxin oxidoreductase subunit beta: SACE_3926.
(7) Succinyl-CoA <=> Succinate. ATP + Succinate + CoA <=> ADP + Orthophosphate + Succinyl-CoA (R00405, EC 6.2.1.5). Catalysed by succinyl-CoA synthetase alpha subunit: SACE_6668; succinyl-CoA synthetase beta subunit: sucC (SACE_6669). Alternatively: Succinyl-CoA + Acetate <=> Acetyl-CoA + Succinate (R10343, EC 2.8.3.18). Catalysed by succinyl-CoA:acetate CoA-transferase: aarC (SACE_5861).
(8) Succinate <=> Fumarate. Quinone + Succinate <=> Hydroquinone + Fumarate (R02164, EC 1.3.5.1). Catalysed by succinate dehydrogenase flavoprotein subunit: sdhA1 (SACE_1170), sdhA (SACE_6584); succinate dehydrogenase iron-sulfur subunit: sdhB1 (SACE_1171), sdhB (SACE_6585); succinate dehydrogenase cytochrome b subunit: sdhC (SACE_6582); succinate dehydrogenase membrane anchor subunit: SACE_6583.
(9) Fumarate <=> (S)-Malate. (S)-Malate <=> Fumarate + H2O (R01082, EC 4.2.1.2). Catalysed by fumarate hydratase, class I: fumB (SACE_1784); fumarate hydratase, class II: fumC (SACE_0930).
(10) (S)-Malate <=> Oxaloacetate. (S)-Malate + NAD+ <=> Oxaloacetate + NADH + H+ (R00342, EC 1.1.1.37). Catalysed by malate dehydrogenase: mdh (SACE_3674).

[Reaction sequence 2]
(1) Pyruvate + Thiamin diphosphate => 2-(alpha-Hydroxyethyl)thiamine diphosphate. Pyruvate + Thiamin diphosphate <=> 2-(alpha-Hydroxyethyl)thiamine diphosphate + CO2 (R00014, EC 1.2.4.1). Catalysed by pyruvate dehydrogenase E1 component subunit alpha: phdB (SACE_2407), SACE_5676; pyruvate dehydrogenase E1 component subunit beta: phdB (SACE_2406), SACE_5675; pyruvate dehydrogenase E1 component: aceE (SACE_1532).
(2) 2-(alpha-Hydroxyethyl)thiamine diphosphate + Enzyme N6-(lipoyl)lysine <=> [Dihydrolipoyllysine-residue acetyltransferase] S-acetyldihydrolipoyllysine + Thiamin diphosphate (R03270, EC 1.2.4.1). Catalysed by pyruvate dehydrogenase E1 component subunit alpha: phdB, SACE_5676; pyruvate dehydrogenase E1 component subunit beta: phdB, SACE_5675; pyruvate dehydrogenase E1 component: aceE.
(3) [Dihydrolipoyllysine-residue acetyltransferase] S-acetyldihydrolipoyllysine <=> Acetyl-CoA + Enzyme N6-(dihydrolipoyl)lysine. Acetyl-CoA + Enzyme N6-(dihydrolipoyl)lysine <=> CoA + [Dihydrolipoyllysine-residue acetyltransferase] S-acetyldihydrolipoyllysine (R02569, EC 2.3.1.12). Catalysed by pyruvate dehydrogenase E2 component (dihydrolipoyllysine-residue acetyltransferase): SACE_2405, acoC (SACE_4756), SACE_5674, sucB (SACE_1638).
- Alternative to steps 1-3: Pyruvate => Acetyl-CoA. Pyruvate + CoA + NAD+ <=> Acetyl-CoA + CO2 + NADH + H+ (R00209, EC 1.2.1.104). Catalysed by pyruvate dehydrogenase E1 component subunit alpha: phdB, SACE_5676; pyruvate dehydrogenase E1 component subunit beta: phdB, SACE_5675; pyruvate dehydrogenase E1 component: aceE; dihydrolipoyl dehydrogenase: dldH2, pdhD; pyruvate dehydrogenase E2 component (dihydrolipoyllysine-residue acetyltransferase): SACE_2405, acoC, SACE_5674, sucB. Alternatively: 2 Reduced ferredoxin + Acetyl-CoA + CO2 + 2 H+ <=> 2 Oxidized ferredoxin + Pyruvate + CoA (R01196, EC 1.2.7.11). Catalysed by 2-oxoglutarate/2-oxoacid ferredoxin oxidoreductase subunit alpha: korA; 2-oxoglutarate/2-oxoacid ferredoxin oxidoreductase subunit beta: SACE_3926.
(4) Enzyme N6-(dihydrolipoyl)lysine <=> Enzyme N6-(lipoyl)lysine. Reaction R07618 (dldH2, pdhD), as in step 6 of reaction sequence 1.

[Further reactions]
- Oxaloacetate => Phosphoenolpyruvate. GTP + Oxaloacetate <=> GDP + Phosphoenolpyruvate + CO2 (R00431, EC 4.1.1.32). Catalysed by phosphoenolpyruvate carboxykinase (GTP): pckA (SACE_7274).
- Oxaloacetate => Phosphoenolpyruvate. ITP + Oxaloacetate <=> IDP + Phosphoenolpyruvate + CO2 (R00726, EC 4.1.1.32). Catalysed by phosphoenolpyruvate carboxykinase (GTP): pckA.
- Pyruvate => Oxaloacetate. ATP + Pyruvate + HCO3- <=> ADP + Orthophosphate + Oxaloacetate (R00344, EC 6.4.1.1). Catalysed by pyruvate carboxylase: pyc (SACE_6118).

The pathway described above: Citrate cycle (TCA cycle) - Saccharopolyspora erythraea
KEGG pathway sen00020
Class: Metabolism > Carbohydrate metabolism

[Modules complete in this genome]
- Citrate cycle, first carbon oxidation, oxaloacetate => 2-oxoglutarate (M00010)
- Citrate cycle, second carbon oxidation, 2-oxoglutarate => oxaloacetate (M00011)
- Gluconeogenesis, oxaloacetate => fructose-6P (M00003)
- Citrate cycle (TCA cycle, Krebs cycle) (M00009)
- Pyruvate oxidation, pyruvate => acetyl-CoA (M00307)
